IMP biosynthesis via de novo pathway in Pygocentrus nattereri

Class: Purine metabolism. Proteins placed by automatic annotation (unreviewed entries).

Sub-pathway: 5-amino-1-(5-phospho-D-ribosyl)imidazole from N(2)-formyl-N(1)-(5-phospho-D-ribosyl)glycinamide
Step 2 of 2: phosphoribosylformylglycinamidine cyclo-ligase (EC 6.3.3.1); phosphoribosylamine--glycine ligase (EC 6.3.4.13); phosphoribosylglycinamide formyltransferase 1 (EC 2.1.2.2). Genes: GART (A0A3B4BYJ6)
  2-formamido-N(1)-(5-O-phospho-beta-D-ribosyl)acetamidine + ATP = 5-amino-1-(5-phospho-beta-D-ribosyl)imidazole + ADP + phosphate + H(+) [RHEA:23032]
  5-phospho-beta-D-ribosylamine + glycine + ATP = N(1)-(5-phospho-beta-D-ribosyl)glycinamide + ADP + phosphate + H(+) [RHEA:17453]
  N(1)-(5-phospho-beta-D-ribosyl)glycinamide + (6R)-10-formyltetrahydrofolate = N(2)-formyl-N(1)-(5-phospho-beta-D-ribosyl)glycinamide + (6S)-5,6,7,8-tetrahydrofolate + H(+) [RHEA:15053]

Sub-pathway: 5-amino-1-(5-phospho-D-ribosyl)imidazole-4-carboxamide from 5-amino-1-(5-phospho-D-ribosyl)imidazole-4-carboxylate
Step 2 of 2: adenylosuccinate lyase (EC 4.3.2.2). Genes: ADSL (A0A3B4CEC2)
  N(6)-(1,2-dicarboxyethyl)-AMP = fumarate + AMP [RHEA:16853]
  (2S)-2-[5-amino-1-(5-phospho-beta-D-ribosyl)imidazole-4-carboxamido]succinate = 5-amino-1-(5-phospho-beta-D-ribosyl)imidazole-4-carboxamide + fumarate [RHEA:23920]
Step 2 of 2: adenylosuccinate lyase (EC 4.3.2.2). Genes: ADSL (A0A3B4CCJ4)
  (2S)-2-[5-amino-1-(5-phospho-beta-D-ribosyl)imidazole-4-carboxamido]succinate = 5-amino-1-(5-phospho-beta-D-ribosyl)imidazole-4-carboxamide + fumarate [RHEA:23920]
  N(6)-(1,2-dicarboxyethyl)-AMP = fumarate + AMP [RHEA:16853]

Sub-pathway: IMP from 5-formamido-1-(5-phospho-D-ribosyl)imidazole-4-carboxamide
Step 1 of 1: IMP cyclohydrolase (EC 3.5.4.10); phosphoribosylaminoimidazolecarboxamide formyltransferase (EC 2.1.2.3). Genes: ENSPNAG00000027488.2 (A0A3B4DCA5)
  IMP + H2O = 5-formamido-1-(5-phospho-D-ribosyl)imidazole-4-carboxamide [RHEA:18445]
  (6R)-10-formyltetrahydrofolate + 5-amino-1-(5-phospho-beta-D-ribosyl)imidazole-4-carboxamide = 5-formamido-1-(5-phospho-D-ribosyl)imidazole-4-carboxamide + (6S)-5,6,7,8-tetrahydrofolate [RHEA:22192]
  10-formyldihydrofolate + 5-amino-1-(5-phospho-beta-D-ribosyl)imidazole-4-carboxamide = 5-formamido-1-(5-phospho-D-ribosyl)imidazole-4-carboxamide + 7,8-dihydrofolate [RHEA:59144]

Sub-pathway: N(1)-(5-phospho-D-ribosyl)glycinamide from 5-phospho-alpha-D-ribose 1-diphosphate
Step 1 of 2: amidophosphoribosyltransferase (EC 2.4.2.14). Genes: PPAT (A0A3B4DJJ0)
  5-phospho-beta-D-ribosylamine + L-glutamate + diphosphate = 5-phospho-alpha-D-ribose 1-diphosphate + L-glutamine + H2O [RHEA:14905]

Not placed at a step:
Other members. Genes: PFAS (A0A3B4BPG5), ENSPNAG00000009112.2 (A0A3B4BSR6)
